IMP biosynthesis via salvage pathway in Leptospira interrogans serovar Lai str. 56601

Class: Purine metabolism. Proteins placed by automatic annotation (unreviewed entries).

Sub-pathway: IMP from hypoxanthine
Step 1 of 1: hypoxanthine phosphoribosyltransferase (EC 2.4.2.8). Genes: hpt (LA_4295, Q8EYC1)
  GMP + diphosphate = guanine + 5-phospho-alpha-D-ribose 1-diphosphate [RHEA:25424]
  IMP + diphosphate = hypoxanthine + 5-phospho-alpha-D-ribose 1-diphosphate [RHEA:17973]
